GMP biosynthesis in Rhinocladiella mackenziei CBS 650.93

Class: Purine metabolism. Proteins placed by automatic annotation (unreviewed entries).

Sub-pathway: GMP from XMP (L-Gln route)
Step 1 of 1: GMP synthase (glutamine-hydrolyzing) (EC 6.3.5.2). Genes: Z518_10764 (A0A0D2FCL3)
  XMP + L-glutamine + ATP + H2O = GMP + L-glutamate + AMP + diphosphate + 2 H(+) [RHEA:11680]
